Organism: Phycicoccus endophyticus. Proteins placed by automatic annotation (unreviewed entries).

Member: aconitate hydratase (EC 4.2.1.3). Genes: acnA (H9L10_06630, A0A7G9R4U7)
  citrate = D-threo-isocitrate [RHEA:10336]
Member: 3-isopropylmalate dehydratase (EC 4.2.1.33). Genes: leuC (H9L10_08250, A0A7G9QYC1)
  (2R,3S)-3-isopropylmalate = (2S)-2-isopropylmalate [RHEA:32287]

Pathway: propanoate degradation (organic acid metabolism) in Phycicoccus endophyticus.
